A KEGG organism pathway
Organism: Burkholderia ubonensis (Prokaryotes > Bacteria > Betaproteobacteria > Burkholderia)
Projected from a reference pathway through KEGG orthologs, so not all of it need apply to this organism.

[Reactions]
Palmitoyl-CoA => Hexadecanoic acid. Palmitoyl-CoA + H2O <=> CoA + Hexadecanoic acid (R01274, EC 3.1.2.2, 3.1.2.-). Catalysed by acyl-CoA thioesterase I: BW23_3072; acyl-CoA thioesterase: BW23_2184.
Stearoyl-CoA => Oleoyl-CoA. Stearoyl-CoA + 2 Ferrocytochrome b5 + Oxygen + 2 H+ <=> Oleoyl-CoA + 2 Ferricytochrome b5 + 2 H2O (R02222, EC 1.14.19.1). Catalysed by stearoyl-CoA desaturase (Delta-9 desaturase): BW23_2379, BW23_5933, BW23_5936.
Palmitoyl-CoA => Palmitoleoyl-CoA. Palmitoyl-CoA + 2 Ferrocytochrome b5 + Oxygen + 2 H+ <=> Palmitoleoyl-CoA + 2 Ferricytochrome b5 + 2 H2O (R12173, EC 1.14.19.1). Catalysed by stearoyl-CoA desaturase (Delta-9 desaturase): BW23_2379, BW23_5933, BW23_5936.

[Compounds on the reference map, across all species]
Palmitoyl-CoA; Arachidonate; Hexadecanoic acid; Stearoyl-CoA; Oleoyl-CoA; (9Z)-Octadecenoic acid; Oleoyl-[acyl-carrier protein]; Octadecanoic acid; Linoleate; Eicosanoyl-CoA; Linoleoyl-CoA; Arachidonyl-CoA; gamma-Linolenoyl-CoA; Dihomo-gamma-linolenate; 8,11,14-Eicosatrienoyl-CoA; Octadecanoyl-[acyl-carrier protein]; Hexadecanoyl-[acp]; Icosanoic acid; (6Z,9Z,12Z)-Octadecatrienoic acid; (9Z,12Z,15Z)-Octadecatrienoic acid; (5Z,8Z,11Z,14Z,17Z)-Icosapentaenoic acid; (4Z,7Z,10Z,13Z,16Z,19Z)-Docosahexaenoic acid; Docosanoic acid; Erucic acid; Tetracosanoic acid; (15Z)-Tetracosenoic acid; Linoleoyl-[acyl-carrier protein]; alpha-Linolenoyl-ACP; (9Z,12Z,15Z)-Octadecatrienoyl-CoA; (6Z,9Z,12Z,15Z)-Octadecatetraenoyl-CoA; (8Z,11Z,14Z,17Z)-Icosatetraenoyl-CoA; (5Z,8Z,11Z,14Z,17Z)-Icosapentaenoyl-CoA; (7Z,10Z,13Z,16Z,19Z)-Docosapentaenoyl-CoA; (9Z,12Z,15Z,18Z,21Z)-Tetracosapentaenoyl-CoA; (6Z,9Z,12Z,15Z,18Z,21Z)-Tetracosahexaenoyl-CoA; (4Z,7Z,10Z,13Z,16Z,19Z)-Docosahexaenoyl-CoA; (7Z,10Z,13Z,16Z)-Docosatetraenoyl-CoA; (9Z,12Z,15Z,18Z)-Tetracosatetraenoyl-CoA; (6Z,9Z,12Z,15Z,18Z)-Tetracosapentaenoyl-CoA; (4Z,7Z,10Z,13Z,16Z)-Docosapentaenoyl-CoA; (11Z,14Z,17Z)-Icosatrienoyl-CoA; (11Z,14Z)-Icosadienoyl-CoA; (7Z,10Z,13Z,16Z,19Z)-Docosapentaenoic acid; Icosatrienoic acid; Icosadienoic acid; Icosenoic acid; Adrenic acid; Docosanoyl-CoA; Tetracosanoyl-CoA; Icosenoyl-CoA; Docosenoyl-CoA; Tetracosenoyl-CoA; (13Z,16Z)-Docosadienoic acid; (13Z,16Z)-Docosadienoyl-CoA; Ximenoyl-CoA; Palmitoleoyl-CoA; Cerotoyl-CoA; Montanoyl-CoA; (6Z,9Z)-Octadecadienoyl-CoA; (8Z,11Z)-Icosadienoyl-CoA; (5Z,8Z,11Z)-Icosatrienoyl-CoA; (7Z,10Z,13Z)-Docosatrienoyl-CoA; Sapienoyl-CoA; cis-Vaccenoyl-CoA; Paullinoyl-CoA; (11Z,14Z,17Z,20Z,23Z)-Hexacosapentaenoyl-CoA; (13Z,16Z,19Z,22Z,25Z)-Octacosapentaenoyl-CoA; (8Z,11Z,14Z,17Z,20Z,23Z)-Hexacosahexaenoyl-CoA; (10Z,13Z,16Z,19Z,22Z,25Z)-Octacosahexaenoyl-CoA; (11Z,14Z,17Z,20Z)-Hexacosatetraenoyl-CoA; (13Z,16Z,19Z,22Z)-Octacosatetraenoyl-CoA; (8Z,11Z,14Z,17Z,20Z)-Hexacosapentaenoyl-CoA; (10Z,13Z,16Z,19Z,22Z)-Octacosapentaenoyl-CoA; (6Z,9Z)-Hexadecadienoyl-CoA

This pathway is Biosynthesis of unsaturated fatty acids - Burkholderia ubonensis.
KEGG pathway bub01040
Class: Metabolism > Lipid metabolism
